L-threonine biosynthesis in Palleronia caenipelagi

Class: Amino-acid biosynthesis. Proteins placed by automatic annotation (unreviewed entries).

Sub-pathway: L-threonine from L-aspartate
Step 1 of 5: aspartate kinase (EC 2.7.2.4). Genes: FEV53_02420 (A0A547Q9L5)
  L-aspartate + ATP = 4-phospho-L-aspartate + ADP [RHEA:23776]
Step 2 of 5: aspartate-semialdehyde dehydrogenase (EC 1.2.1.11). Genes: asd (FEV53_05520, A0A547Q7G5)
  L-aspartate 4-semialdehyde + phosphate + NADP(+) = 4-phospho-L-aspartate + NADPH + H(+) [RHEA:24284]
Step 5 of 5: threonine synthase (EC 4.2.3.1). Genes: FEV53_05255 (A0A547Q7W6)
  O-phospho-L-homoserine + H2O = L-threonine + phosphate [RHEA:10840]

Not placed at a step:
Other members. Genes: FEV53_09045 (A0A547Q310)
